# Grn
Organism: Mus musculus (translated from human by orthology)
Evidence: text mining, prediction, high-throughput screens or automatic expansion of pathway diagrams; not curated as such by hand
Identifier: H3BLC9

Text-mined or predicted regulation:
- Transcription factors without a cited paper, each regulates transcription of Grn: Ctcf, E2f4, Egr1, Ets1, Fos, Foxp1, Mitf, Tfap2c [PAZAR, DoRothEA confidence D]; Etv4, Mbd1 [ReMap, DoRothEA confidence D]; Spi1 [ARACNe-GTEx, PAZAR, DoRothEA confidence D]; Usf1, Usf2 [ENCODE-proximal]